A KEGG organism pathway
Organism: Neisseria cinerea (Prokaryotes > Bacteria > Betaproteobacteria > Neisseria)
Projected from a reference pathway through KEGG orthologs, so not all of it need apply to this organism.

Reaction sequence 1:
1. Pyruvate + Thiamin diphosphate => 2-(alpha-Hydroxyethyl)thiamine diphosphate. Pyruvate + Thiamin diphosphate <=> 2-(alpha-Hydroxyethyl)thiamine diphosphate + CO2 (R00014, EC 1.2.4.1). Catalysed by pyruvate dehydrogenase E1 component: aceE (NCTC10294_00611).
2. 2-(alpha-Hydroxyethyl)thiamine diphosphate + Enzyme N6-(lipoyl)lysine <=> [Dihydrolipoyllysine-residue acetyltransferase] S-acetyldihydrolipoyllysine + Thiamin diphosphate (R03270, EC 1.2.4.1). Catalysed by pyruvate dehydrogenase E1 component: aceE.
3. [Dihydrolipoyllysine-residue acetyltransferase] S-acetyldihydrolipoyllysine <=> Acetyl-CoA + Enzyme N6-(dihydrolipoyl)lysine. Acetyl-CoA + Enzyme N6-(dihydrolipoyl)lysine <=> CoA + [Dihydrolipoyllysine-residue acetyltransferase] S-acetyldihydrolipoyllysine (R02569, EC 2.3.1.12). Catalysed by pyruvate dehydrogenase E2 component (dihydrolipoyllysine-residue acetyltransferase): aceF (NCTC10294_00610).
Alternative to steps 1-3: Pyruvate => Acetyl-CoA. Pyruvate + CoA + NAD+ <=> Acetyl-CoA + CO2 + NADH + H+ (R00209, EC 1.2.1.104). Catalysed by pyruvate dehydrogenase E1 component: aceE; dihydrolipoyl dehydrogenase: lpdA (NCTC10294_00609), lpd (NCTC10294_00858), pdhD (NCTC10294_00867); pyruvate dehydrogenase E2 component (dihydrolipoyllysine-residue acetyltransferase): aceF.
4. Enzyme N6-(dihydrolipoyl)lysine <=> Enzyme N6-(lipoyl)lysine. Enzyme N6-(dihydrolipoyl)lysine + NAD+ <=> Enzyme N6-(lipoyl)lysine + NADH + H+ (R07618, EC 1.8.1.4). Catalysed by dihydrolipoyl dehydrogenase: lpdA, lpd, pdhD.

Reaction sequence 2:
1. Acetyl-CoA <=> Acetyl phosphate. Acetyl-CoA + Orthophosphate <=> CoA + Acetyl phosphate (R00230, EC 2.3.1.8). Catalysed by phosphate acetyltransferase: pta (NCTC10294_00279).
2. Acetyl phosphate <=> Acetate. ATP + Acetate <=> ADP + Acetyl phosphate (R00315, EC 2.7.2.1). Catalysed by acetate kinase: ackA (NCTC10294_00995).

Reaction sequence 3 (genes listed for only part of it):
1. Phosphoenolpyruvate => Oxaloacetate. Orthophosphate + Oxaloacetate <=> H2O + Phosphoenolpyruvate + CO2 (R00345, EC 4.1.1.31). Catalysed by phosphoenolpyruvate carboxylase: ppc (NCTC10294_01383).
2. Oxaloacetate <=> (S)-Malate. Reaction R00343. No gene is listed for this step.
3. (S)-Malate <=> Pyruvate + CO2. (S)-Malate + NADP+ <=> Pyruvate + CO2 + NADPH + H+ (R00216, EC 1.1.1.40). Catalysed by malate dehydrogenase (oxaloacetate-decarboxylating)(NADP+): maeB (NCTC10294_00302).
4. Pyruvate <=> Phosphoenolpyruvate. Reaction R00206. No gene is listed for this step.

Further reactions:
Pyruvate <=> Phosphoenolpyruvate. ATP + Pyruvate + H2O <=> AMP + Phosphoenolpyruvate + Orthophosphate (R00199, EC 2.7.9.2). Catalysed by pyruvate, water dikinase: ppsA (NCTC10294_00270).
Acetyl-CoA => Malonyl-CoA. ATP + Acetyl-CoA + HCO3- <=> ADP + Orthophosphate + Malonyl-CoA (R00742, EC 6.4.1.2). Catalysed by acetyl-CoA carboxylase, biotin carboxylase subunit: accC (NCTC10294_01321); acetyl-CoA carboxylase carboxyl transferase subunit alpha: accA (NCTC10294_00754); acetyl-CoA carboxylase carboxyl transferase subunit beta: accD (NCTC10294_00312); acetyl-CoA carboxylase biotin carboxyl carrier protein: accB (NCTC10294_01319).
Acetyl-CoA => alpha-Isopropylmalate. alpha-Isopropylmalate + CoA <=> Acetyl-CoA + 3-Methyl-2-oxobutanoic acid + H2O (R01213, EC 2.3.3.13). Catalysed by 2-isopropylmalate synthase: leuA (NCTC10294_00773).
Pyruvate <=> (R)-Lactate. (R)-Lactate + Quinone <=> Pyruvate + Hydroquinone (R11591, EC 1.1.5.12). Catalysed by D-lactate dehydrogenase (quinone): dld (NCTC10294_00563).
(R)-Lactate <=> Pyruvate. (R)-Lactate + NAD+ <=> Pyruvate + NADH + H+ (R00704, EC 1.1.1.28). Catalysed by D-lactate dehydrogenase (quinone): dld.
(S)-Malate <=> Fumarate. (S)-Malate <=> Fumarate + H2O (R01082, EC 4.2.1.2). Catalysed by fumarate hydratase, class I: fumA (NCTC10294_01090); fumarate hydratase, class II: fumC (NCTC10294_00476).
(S)-Malate <=> Oxaloacetate. (S)-Malate + FAD <=> Oxaloacetate + FADH2 (R01257, EC 1.1.5.4). Catalysed by malate dehydrogenase (quinone): mqo (NCTC10294_01421).
(S)-Lactate => Pyruvate. (S)-Lactate + 2 Ferricytochrome c <=> Pyruvate + 2 Ferrocytochrome c + 2 H+ (R00196, EC 1.1.2.3). Catalysed by L-lactate dehydrogenase (cytochrome): lldA (NCTC10294_00579).
Ethanol <=> Acetaldehyde. Ethanol + NAD+ <=> Acetaldehyde + NADH + H+ (R00754, EC 1.1.1.1). Catalysed by S-(hydroxymethyl)glutathione dehydrogenase / alcohol dehydrogenase: adhC (NCTC10294_00817); alcohol dehydrogenase, propanol-preferring: adhA (NCTC10294_00197).
(R)-S-Lactoylglutathione => (R)-Lactate. (R)-S-Lactoylglutathione + H2O <=> Glutathione + (R)-Lactate (R01736, EC 3.1.2.6). Catalysed by hydroxyacylglutathione hydrolase: NCTC10294_01369, golB (NCTC10294_01455).
Methylglyoxal => Pyruvate. Methylglyoxal + NAD+ + H2O <=> Pyruvate + NADH + H+ (R00203, EC 1.2.1.22). Catalysed by lactaldehyde dehydrogenase / glycolaldehyde dehydrogenase: aldA (NCTC10294_01745).
(S)-Lactaldehyde => (S)-Lactate. (S)-Lactaldehyde + NAD+ + H2O <=> (S)-Lactate + NADH + H+ (R01446, EC 1.2.1.22). Catalysed by lactaldehyde dehydrogenase / glycolaldehyde dehydrogenase: aldA.
(R)-S-Lactoylglutathione <=> Methylglyoxal. (R)-S-Lactoylglutathione <=> Glutathione + Methylglyoxal (R02530, EC 4.4.1.5). Catalysed by lactoylglutathione lyase: gloA (NCTC10294_00054).

This pathway is Pyruvate metabolism - Neisseria cinerea.
KEGG pathway ncz00620
Class: Metabolism > Carbohydrate metabolism

Modules complete in this genome:
Phosphate acetyltransferase-acetate kinase pathway, acetyl-CoA => acetate (M00579)
Pyruvate oxidation, pyruvate => acetyl-CoA (M00307)
